Ascorbate and aldarate metabolism - Candidatus Desulfobacillus denitrificans
KEGG pathway ddz00053
Organism: Candidatus Desulfobacillus denitrificans (Prokaryotes > Bacteria > Betaproteobacteria > Desulfobacillus)
Genes are placed on KEGG's reference pathway by orthology. The organism may not use every step.
Class: Metabolism > Carbohydrate metabolism

[UDP-GlcA/GalA biosynthesis, UDP-Glc => UDP-GlcA => UDP-GalA (module M00999, complete in this genome)]
1) UDP-glucose => UDP-glucuronate. UDP-glucose + H2O + 2 NAD+ <=> UDP-glucuronate + 2 NADH + 2 H+ (R00286, EC 1.1.1.22). Catalysed by UDPglucose 6-dehydrogenase: DSYM_20000.
2) UDP-glucuronate <=> UDP-D-galacturonate (R01385, EC 5.1.3.6). Catalysed by UDP-glucuronate 4-epimerase: DSYM_02350.

[Further reactions]
  D-Glucuronolactone <=> D-Glucarate. D-Glucuronolactone + NAD+ + 2 H2O <=> D-Glucarate + NADH + H+ (R02957, EC 1.2.1.3). Catalysed by aldehyde dehydrogenase (NAD+): DSYM_13770.
  2,5-Dioxopentanoate <=> 2-Oxoglutarate. 2,5-Dioxopentanoate + NADP+ + H2O <=> 2-Oxoglutarate + NADPH + H+ (R00264, EC 1.2.1.3). Catalysed by aldehyde dehydrogenase (NAD+): DSYM_13770.

[Modules complete in this genome]
  UDP-GlcA/GalA biosynthesis, UDP-Glc => UDP-GlcA => UDP-GalA (M00999)
